L-proline biosynthesis in Micromonospora pisi

Class: Amino-acid biosynthesis. Proteins placed by automatic annotation (unreviewed entries).

Sub-pathway: L-glutamate 5-semialdehyde from L-glutamate
Step 1 of 2: glutamate 5-kinase (EC 2.7.2.11). Genes: proB (BDK92_4380, A0A495JLX9)
  L-glutamate + ATP = L-glutamyl 5-phosphate + ADP [RHEA:14877]
Step 2 of 2: glutamate-5-semialdehyde dehydrogenase (EC 1.2.1.41). Genes: proA (BDK92_4379, A0A495JMY5)
  L-glutamate 5-semialdehyde + phosphate + NADP(+) = L-glutamyl 5-phosphate + NADPH + H(+) [RHEA:19541]

Sub-pathway: L-proline from L-glutamate 5-semialdehyde
Step 1 of 1: pyrroline-5-carboxylate reductase (EC 1.5.1.2). Genes: proC (BDK92_1529, A0A495JEB8)
  L-proline + NADP(+) = (S)-1-pyrroline-5-carboxylate + NADPH + 2 H(+) [RHEA:14109]
  L-proline + NAD(+) = (S)-1-pyrroline-5-carboxylate + NADH + 2 H(+) [RHEA:14105]

Not placed at a step:
Other members. Genes: BDK92_2493 (A0A495JHC8)
